Tetrahydrobiopterin biosynthesis in Vitrella brassicaformis

Class: Cofactor biosynthesis. Proteins placed by automatic annotation (unreviewed entries).

Other members. Genes: Vbra_15581 (A0A0G4FK63), Vbra_9834 (A0A0G4G9V1)
